# Cysteine and methionine metabolism - Oculina patagonica
KEGG pathway opg00270
Organism: Oculina patagonica
Genes are placed on KEGG's reference pathway by orthology. The organism may not use every step.
Only part of this genome's gene assignments is listed here.
Class: Metabolism > Amino acid metabolism

Methionine degradation (module M00035, partly present)
1) L-Methionine => S-Adenosyl-L-methionine. Orthophosphate + Diphosphate + S-Adenosyl-L-methionine <=> ATP + L-Methionine + H2O (R00177, EC 2.5.1.6). Catalysed by S-adenosylmethionine synthetase: LOC144651123 (144651123), LOC144653241 (144653241).
2) S-Adenosyl-L-methionine => S-Adenosyl-L-homocysteine. Reaction R04858.
3) S-Adenosyl-L-homocysteine => L-Homocysteine. Reaction R00192.
4) L-Serine + L-Homocysteine => L-Cystathionine. L-Serine + L-Homocysteine <=> L-Cystathionine + H2O (R01290, EC 4.2.1.22). Catalysed by cystathionine beta-synthase: LOC144662720 (144662720).

Further reactions
* S-Methyl-5-thio-D-ribose 1-phosphate <=> S-Methyl-5-thio-D-ribulose 1-phosphate (R04420, EC 5.3.1.23). Catalysed by methylthioribose-1-phosphate isomerase: LOC144651093 (144651093).
* L-Cystathionine => L-Homocysteine. L-Cystathionine + H2O <=> L-Homocysteine + Ammonia + Pyruvate (R01286, EC 4.4.1.13). Catalysed by kynurenine---oxoglutarate transaminase / cysteine-S-conjugate beta-lyase / glutamine---phenylpyruvate transaminase: LOC144632088 (144632088), LOC144632110 (144632110).
* L-Homocysteine => L-Methionine. Betaine + L-Homocysteine <=> N,N-Dimethylglycine + L-Methionine (R02821, EC 2.1.1.5). Catalysed by betaine-homocysteine S-methyltransferase: LOC144631113 (144631113), LOC144631117 (144631117), LOC144659404 (144659404), LOC144661642 (144661642), LOC144661803 (144661803), LOC144661994 (144661994), LOC144662244 (144662244), LOC144662571 (144662571), LOC144663169 (144663169), LOC144663851 (144663851), LOC144663881 (144663881).
* L-Homocysteine => L-Methionine. S-Methyl-L-methionine + L-Homocysteine <=> 2 L-Methionine (R11063, EC 2.1.1.10). Catalysed by homocysteine S-methyltransferase: LOC144661974 (144661974).
* L-Cysteine <=> Pyruvate. L-Cysteine + H2O <=> Hydrogen sulfide + Pyruvate + Ammonia (R00782, EC 4.4.1.13). Catalysed by kynurenine---oxoglutarate transaminase / cysteine-S-conjugate beta-lyase / glutamine---phenylpyruvate transaminase: LOC144632088, LOC144632110.
* L-Cystine => Thiocysteine. L-Cystine + H2O <=> Pyruvate + Ammonia + Thiocysteine (R02408, EC 4.4.1.13). Catalysed by kynurenine---oxoglutarate transaminase / cysteine-S-conjugate beta-lyase / glutamine---phenylpyruvate transaminase: LOC144632088, LOC144632110.
